MapMan bin: Cell cycle organisation > cell cycle control > cyclin-dependent regulation > cyclin-dependent protein kinase inhibitor activities
Species: Erigeron canadensis
Database: MapMan bin assignment (PLAZA 5.0)
Identifier: 13.1.1.3
Parent bin: Cell cycle organisation > cell cycle control > cyclin-dependent regulation
Child terms with annotated genes: Cell cycle organisation > cell cycle control > cyclin-dependent regulation > cyclin-dependent protein kinase inhibitor activities > inhibitor (KRP/ICK) (8); Cell cycle organisation > cell cycle control > cyclin-dependent regulation > cyclin-dependent protein kinase inhibitor activities > inhibitor (SIM) (6)

Cell cycle organisation > cell cycle control > cyclin-dependent regulation > cyclin-dependent protein kinase inhibitor activities > inhibitor (KRP/ICK) (8):
- ECA233G2846
- ECA236G3978
- ECA238G2559
- ECA236G4283
- ECA238G1779
- ECA248G2112
- ECA232G2476
- ECA234G2290

Cell cycle organisation > cell cycle control > cyclin-dependent regulation > cyclin-dependent protein kinase inhibitor activities > inhibitor (SIM) (6):
- ECA236G0804
- ECA234G0249
- ECA248G0550
- ECA233G3474
- ECA238G2931
- ECA247G1060
